One subsystem of EMBL GEMs Pseudorhodobacter ferrugineus DSM 5888, a genome-scale metabolic model of Pseudorhodobacter ferrugineus DSM 5888: 5 reactions and 7 genes.
The model file names no subsystems; reactions are grouped by the subsystem or pathway that their identifiers have in BiGG, VMH, KEGG or MetaCyc, so a group may be only a fragment of its pathway.

reaction | equation | compartment | EC | gene rule | PMID
Malate synthase | Acetyl-CoA + Glyoxylate + H2O => CoA + H+ + L-Malate | cytosol | 2.3.3.9 | WP_028913880.1 | -
Malic enzyme (NADP) | L-Malate + NADP+ => CO2 + NADPH + Pyruvate | cytosol | 1.1.1.40 | WP_028913845.1 or WP_028914175.1 | -
Inorganic diphosphatase | H2O + Diphosphate => H+ + 2 Phosphate | cytosol | 3.6.1.1 | WP_022702982.1 or WP_022703387.1 or WP_022703929.1 | -
Inorganic triphosphatase | H2O + Inorganic triphosphate => H+ + Phosphate + Diphosphate | cytosol | 3.6.1.25 | WP_022702982.1 or WP_022703387.1 | -
Phosphoenolpyruvate carboxykinase | ATP + Oxaloacetate => ADP + CO2 + Phosphoenolpyruvate | cytosol | 4.1.1.49 | WP_022702550.1 | -

Genes: WP_028913880.1, WP_028913845.1, WP_028914175.1, WP_022702982.1, WP_022703387.1, WP_022703929.1, WP_022702550.1

Subsystem: Anaplerotic Reactions